N(7)-methylguanine-tRNA biosynthesis in Persicirhabdus sediminis

Class: tRNA modification. Proteins placed by automatic annotation (unreviewed entries).

Member: tRNA (guanine(46)-N(7))-methyltransferase (EC 2.1.1.33). Genes: trmB (JIN82_15205, A0A8J7MGP0)
  guanosine(46) in tRNA + S-adenosyl-L-methionine = N(7)-methylguanosine(46) in tRNA + S-adenosyl-L-homocysteine [RHEA:42708]
